L-leucine degradation in Monodelphis domestica

Class: Amino-acid degradation. Proteins placed by automatic annotation (unreviewed entries).

Sub-pathway: (S)-3-hydroxy-3-methylglutaryl-CoA from 3-isovaleryl-CoA
Step 1 of 3: isovaleryl-CoA dehydrogenase (EC 1.3.8.4); short-chain acyl-CoA dehydrogenase (EC 1.3.8.1). Genes: ENSMODG00000000330.3 (A0A5F8HJJ0)
  3-methylbutanoyl-CoA + oxidized [electron-transfer flavoprotein] + H(+) = 3-methylbut-2-enoyl-CoA + reduced [electron-transfer flavoprotein] [RHEA:12276]
  butanoyl-CoA + oxidized [electron-transfer flavoprotein] + H(+) = (2E)-butenoyl-CoA + reduced [electron-transfer flavoprotein] [RHEA:24004]
  hexanoyl-CoA + oxidized [electron-transfer flavoprotein] + H(+) = (2E)-hexenoyl-CoA + reduced [electron-transfer flavoprotein] [RHEA:43464]
  pentanoyl-CoA + oxidized [electron-transfer flavoprotein] + H(+) = (2E)-pentenoyl-CoA + reduced [electron-transfer flavoprotein] [RHEA:43456]
Step 1 of 3: isovaleryl-CoA dehydrogenase (EC 1.3.8.4); short-chain acyl-CoA dehydrogenase (EC 1.3.8.1). Genes: ENSMODG00000000330.3 (F6VDN3)
  3-methylbutanoyl-CoA + oxidized [electron-transfer flavoprotein] + H(+) = 3-methylbut-2-enoyl-CoA + reduced [electron-transfer flavoprotein] [RHEA:12276]
  pentanoyl-CoA + oxidized [electron-transfer flavoprotein] + H(+) = (2E)-pentenoyl-CoA + reduced [electron-transfer flavoprotein] [RHEA:43456]
  butanoyl-CoA + oxidized [electron-transfer flavoprotein] + H(+) = (2E)-butenoyl-CoA + reduced [electron-transfer flavoprotein] [RHEA:24004]
  hexanoyl-CoA + oxidized [electron-transfer flavoprotein] + H(+) = (2E)-hexenoyl-CoA + reduced [electron-transfer flavoprotein] [RHEA:43464]
Step 2 of 3: methylcrotonoyl-CoA carboxylase (EC 6.4.1.4). Genes: MCCC2 (F6T882), LOC100030370 (F6W6I4)
  3-methylbut-2-enoyl-CoA + hydrogencarbonate + ATP = 3-methyl-(2E)-glutaconyl-CoA + ADP + phosphate + H(+) [RHEA:13589]
